Chromatin organisation > post-translational histone modification > histone acetylation > NuA4 histone acetyltransferase complex > assembly platform > assembly platform component TRA1
Chenopodium quinoa, MapMan bin assignment (PLAZA 5.0)

Identifier: 12.3.1.1.2.2
Parent bin: Chromatin organisation > post-translational histone modification > histone acetylation > NuA4 histone acetyltransferase complex > assembly platform

Genes assigned to this bin (2):
- LOC110724807 (transformation/transcription domain-associated protein-like)
- LOC110694693 (transformation/transcription domain-associated protein-like)
